# Cellular respiration > oxidative phosphorylation > cytochrome c reductase complex > component QCR7

Organism: Prasinoderma coloniale
Source: MapMan bin assignment (PLAZA 5.0)

Genes assigned to this bin (1):
- PRCOL_00006283

Identifier: 2.4.3.6
Parent bin: Cellular respiration > oxidative phosphorylation > cytochrome c reductase complex
